A KEGG organism pathway
Organism: Tsukamurella pulmonis (Prokaryotes > Bacteria > Actinomycetota > Tsukamurella)
Projected from a reference pathway through KEGG orthologs, so not all of it need apply to this organism.

## Reactions
O-1-Alk-1-enyl-2-acyl-sn-glycero-3-phosphoethanolamine => 1-Alkenyl-2-acylglycerol. O-1-Alk-1-enyl-2-acyl-sn-glycero-3-phosphoethanolamine + H2O <=> 1-Alkenyl-2-acylglycerol + Ethanolamine phosphate (R07381, EC 3.1.4.3). Catalysed by phospholipase C: TPB0596_21230.
Acylglycerone phosphate => O-Alkylglycerone phosphate. Acylglycerone phosphate + Long-chain alcohol <=> O-Alkylglycerone phosphate + Long-chain acid anion (R04311, EC 2.5.1.26). Catalysed by alkyldihydroxyacetonephosphate synthase: TPB0596_26380.

The pathway described above: Ether lipid metabolism - Tsukamurella pulmonis
KEGG pathway tpul00565
Class: Metabolism > Lipid metabolism
